MapMan bin: "misc > acid and other phosphatases;metal handling
Species: Chlamydomonas reinhardtii
Database: MapMan bin assignment (MapMan 3, JGI v5.5)
Parent bin: "misc
Child terms with annotated genes: "misc > acid and other phosphatases;metal handling > binding, chelation and storage" (1)

"misc > acid and other phosphatases;metal handling > binding, chelation and storage" (1):
CHLRE_12g484150v5
